# Phenylalanine, tyrosine and tryptophan biosynthesis - Cyanidioschyzon merolae
KEGG pathway cme00400
Organism: Cyanidioschyzon merolae (Eukaryotes > Plants > Red algae > Bangiophyceae)
Derived from the reference map by orthology, which does not show that the pathway is active here.
Class: Metabolism > Amino acid metabolism

## Shikimate pathway, phosphoenolpyruvate + erythrose-4P => chorismate (module M00022, complete in this genome)
1. Phosphoenolpyruvate + D-Erythrose 4-phosphate => 2-Dehydro-3-deoxy-D-arabino-heptonate 7-phosphate. Phosphoenolpyruvate + D-Erythrose 4-phosphate + H2O <=> 2-Dehydro-3-deoxy-D-arabino-heptonate 7-phosphate + Orthophosphate (R01826, EC 2.5.1.54). Catalysed by 3-deoxy-7-phosphoheptulonate synthase: CYME_CMQ120C, CYME_CMT165C.
2. 2-Dehydro-3-deoxy-D-arabino-heptonate 7-phosphate => 3-Dehydroquinate. 2-Dehydro-3-deoxy-D-arabino-heptonate 7-phosphate <=> 3-Dehydroquinate + Orthophosphate (R03083, EC 4.2.3.4). Catalysed by 3-dehydroquinate synthase: CYME_CMK011C.
3. 3-Dehydroquinate <=> 3-Dehydroshikimate. 3-Dehydroquinate <=> 3-Dehydroshikimate + H2O (R03084, EC 4.2.1.10). Catalysed by 3-dehydroquinate dehydratase / shikimate dehydrogenase: CYME_CMK269C.
4. 3-Dehydroshikimate <=> Shikimate. Shikimate + NADP+ <=> 3-Dehydroshikimate + NADPH + H+ (R02413, EC 1.1.1.25). Catalysed by 3-dehydroquinate dehydratase / shikimate dehydrogenase: CYME_CMK269C.
5. Shikimate => Shikimate 3-phosphate. ATP + Shikimate <=> ADP + Shikimate 3-phosphate (R02412, EC 2.7.1.71). Catalysed by shikimate kinase: CYME_CMT093C.
6. Shikimate 3-phosphate <=> 5-O-(1-Carboxyvinyl)-3-phosphoshikimate. Phosphoenolpyruvate + Shikimate 3-phosphate <=> Orthophosphate + 5-O-(1-Carboxyvinyl)-3-phosphoshikimate (R03460, EC 2.5.1.19). Catalysed by 3-phosphoshikimate 1-carboxyvinyltransferase: CYME_CMA048C.
7. 5-O-(1-Carboxyvinyl)-3-phosphoshikimate => Chorismate. 5-O-(1-Carboxyvinyl)-3-phosphoshikimate <=> Chorismate + Orthophosphate (R01714, EC 4.2.3.5). Catalysed by chorismate synthase: CYME_CME064C.

## Tryptophan biosynthesis, chorismate => tryptophan (module M00023, partly present)
1. Chorismate => Anthranilate. Chorismate + Ammonia <=> Anthranilate + Pyruvate + H2O (R00985, EC 4.1.3.27). Catalysed by anthranilate synthase component I: CYME_CMN228C. Alternatively: Chorismate + L-Glutamine <=> Anthranilate + Pyruvate + L-Glutamate (R00986, EC 4.1.3.27). Catalysed by anthranilate synthase component I: CYME_CMN228C.
2. Anthranilate <=> N-(5-Phospho-D-ribosyl)anthranilate. N-(5-Phospho-D-ribosyl)anthranilate + Diphosphate <=> Anthranilate + 5-Phospho-alpha-D-ribose 1-diphosphate (R01073, EC 2.4.2.18). Catalysed by anthranilate phosphoribosyltransferase: CYME_CMC098C.
3. N-(5-Phospho-D-ribosyl)anthranilate <=> 1-(2-Carboxyphenylamino)-1-deoxy-D-ribulose 5-phosphate (R03509, EC 5.3.1.24). Catalysed by phosphoribosylanthranilate isomerase: CYME_CMG194C.
4. 1-(2-Carboxyphenylamino)-1-deoxy-D-ribulose 5-phosphate <=> Indoleglycerol phosphate. 1-(2-Carboxyphenylamino)-1-deoxy-D-ribulose 5-phosphate <=> Indoleglycerol phosphate + CO2 + H2O (R03508, EC 4.1.1.48). Catalysed by indole-3-glycerol phosphate synthase: CYME_CMT240C, CYME_CMJ081C.
5. Indoleglycerol phosphate <=> L-Tryptophan. L-Serine + Indoleglycerol phosphate <=> L-Tryptophan + D-Glyceraldehyde 3-phosphate + H2O (R02722, EC 4.2.1.20). Catalysed by tryptophan synthase alpha chain: trpA (CymeCp007); tryptophan synthase beta chain: CYME_CMJ191C.

## Phenylalanine biosynthesis, chorismate => phenylpyruvate => phenylalanine (module M00024, partly present)
1. Chorismate <=> Prephenate (R01715, EC 5.4.99.5). Catalysed by chorismate mutase: CYME_CMQ210C.
2. Prephenate => Phenylpyruvate. Prephenate <=> Phenylpyruvate + H2O + CO2 (R01373, EC 4.2.1.51, 4.2.1.91). Catalysed by arogenate/prephenate dehydratase: CYME_CML204C.
3. Phenylpyruvate <=> L-Phenylalanine. L-Phenylalanine + 2-Oxoglutarate <=> Phenylpyruvate + L-Glutamate (R00694, EC 2.6.1.1, 2.6.1.5, 2.6.1.9). Catalysed by tyrosine aminotransferase: CYME_CMT533C, CYME_CMC034C; histidinol-phosphate aminotransferase: CYME_CMT439C; aspartate aminotransferase, cytoplasmic: CYME_CMC148C.

## Further reactions
- 3-(4-Hydroxyphenyl)pyruvate <=> L-Tyrosine. L-Tyrosine + 2-Oxoglutarate <=> 3-(4-Hydroxyphenyl)pyruvate + L-Glutamate (R00734, EC 2.6.1.1, 2.6.1.5, 2.6.1.9). Catalysed by tyrosine aminotransferase: CYME_CMT533C, CYME_CMC034C; histidinol-phosphate aminotransferase: CYME_CMT439C; aspartate aminotransferase, cytoplasmic: CYME_CMC148C.
- L-Arogenate => L-Tyrosine. L-Arogenate + NADP+ <=> L-Tyrosine + CO2 + NADPH + H+ (R00733, EC 1.3.1.78). Catalysed by arogenate dehydrogenase (NADP+), plant: CYME_CMS326C.
- L-Arogenate => L-Phenylalanine. L-Arogenate <=> L-Phenylalanine + H2O + CO2 (R00691, EC 4.2.1.51, 4.2.1.91). Catalysed by arogenate/prephenate dehydratase: CYME_CML204C.
- Indoleglycerol phosphate <=> Indole. Indoleglycerol phosphate <=> Indole + D-Glyceraldehyde 3-phosphate (R02340, EC 4.2.1.20). Catalysed by tryptophan synthase alpha chain: trpA; tryptophan synthase beta chain: CYME_CMJ191C.
- Indole => L-Tryptophan. L-Serine + Indole <=> L-Tryptophan + H2O (R00674, EC 4.2.1.20). Catalysed by tryptophan synthase alpha chain: trpA; tryptophan synthase beta chain: CYME_CMJ191C.
- L-Phenylalanine => L-Tyrosine. Tetrahydrobiopterin + L-Phenylalanine + Oxygen <=> Dihydrobiopterin + L-Tyrosine + H2O (R01795, EC 1.14.16.1). Catalysed by phenylalanine-4-hydroxylase: CYME_CMJ066C.

## Modules complete in this genome
- Shikimate pathway, phosphoenolpyruvate + erythrose-4P => chorismate (M00022)
